Organism: Musa balbisiana
Source: MbalbisianaCyc enzyme list, placed on PMN pathways by enzyme name (computationally predicted pathway/genome database)

Steps:
1. citrate + coenzyme A + ATP => oxaloacetate + acetyl-CoA + phosphate + ADP (EC 2.3.3.8)
   enzyme: ATP-citrate synthase, encoded by ITC1587_BCHR11_G32146, ITC1587_BCHR8_G21974, ITC1587_BCHR11_G34268, ITC1587_BCHR8_G22383, ITC1587_BCHR1_G01397, ITC1587_BCHR1_G02243

Genes (6): ITC1587_BCHR11_G32146, ITC1587_BCHR8_G21974, ITC1587_BCHR11_G34268, ITC1587_BCHR8_G22383, ITC1587_BCHR1_G01397, ITC1587_BCHR1_G02243

Pathway name: acetyl-CoA biosynthesis III (from citrate)

Identifier: PWY-5172
Pathway class: Acetyl-CoA Biosynthesis
Part of: superpathway of acetyl-CoA biosynthesis
Evidence in the reference record: computational

Summary (from the reference record of this pathway):
Acetyl-CoA is a central metabolite that plays important roles in many aspects of metabolism. In plants, like in animals, mitochondrial acetyl-CoA feeds into the TCA cycle for the generation of energy and reducing power. In the plastid, acetyl-CoA serves as a substrate for de novo fatty acid biosynthesis. In the plant cell cytosol, acetyl-CoA, its derivative malonyl-CoA to be precise, is a precursor for the synthesis of very long chain fatty acids and many secondary metabolites including flavonoids and terpenoids. The distinct pools of acetyl-CoA are generated via different biosynthetic routes in plants. The mitochondrial and plastid acetyl-CoA pools are derived from pyruvate by pyruvate dehydrogenase complex (see pathway pyruvate decarboxylation to acetyl CoA), whereas, the cytosolic pool is derived from citrate and ATP, catalyzed by ATP-citrate lyase. Besides plants, the pathway for acetyl-CoA biosynthesis from cirate, illustrated here, also occurs in vertebrates. In vertebrates, de novo fatty acid biosynthesis and cholesterol genesis are cytosolic processes. The acetyl-CoA synthesized from citrate in the cytosol feeds into these processes.
